A KEGG organism pathway
Organism: Blattabacterium sp. BPLAN (Periplaneta americana) (Prokaryotes > Bacteria > Bacteroidota > Blattabacterium)
Derived from the reference map by orthology, which does not show that the pathway is active here.

[Reactions]
- Phenylpyruvate <=> L-Phenylalanine. L-Phenylalanine + 2-Oxoglutarate <=> Phenylpyruvate + L-Glutamate (R00694, EC 2.6.1.1, 2.6.1.9). Catalysed by aspartate aminotransferase: aspC (BPLAN_285); histidinol-phosphate aminotransferase: hisC (BPLAN_205).

The pathway described above: Phenylalanine metabolism - Blattabacterium sp. BPLAN (Periplaneta americana)
KEGG pathway bpi00360
Class: Metabolism > Amino acid metabolism
